Chorismate biosynthesis in Alicyclobacillus acidocaldarius subsp. acidocaldarius DSM 446

Class: Metabolic intermediate biosynthesis. Proteins placed by automatic annotation (unreviewed entries).

Sub-pathway: chorismate from D-erythrose 4-phosphate and phosphoenolpyruvate
Step 2 of 7: 3-dehydroquinate synthase (EC 4.2.3.4). Genes: aroB (Aaci_1673, C8WX63)
  7-phospho-2-dehydro-3-deoxy-D-arabino-heptonate = 3-dehydroquinate + phosphate [RHEA:21968]
Step 3 of 7: 3-dehydroquinate dehydratase (EC 4.2.1.10). Genes: aroQ (Aaci_1796, C8WXI7)
  3-dehydroquinate = 3-dehydroshikimate + H2O [RHEA:21096]
Step 4 of 7: shikimate dehydrogenase (NADP(+)) (EC 1.1.1.25). Genes: aroE (Aaci_2016, C8WQ83)
  shikimate + NADP(+) = 3-dehydroshikimate + NADPH + H(+) [RHEA:17737]
Step 5 of 7: shikimate kinase (EC 2.7.1.71). Genes: aroK (Aaci_1804, C8WXJ5)
  shikimate + ATP = 3-phosphoshikimate + ADP + H(+) [RHEA:13121]
Step 6 of 7: 3-phosphoshikimate 1-carboxyvinyltransferase (EC 2.5.1.19). Genes: aroA (Aaci_0640, C8WTE6)
  3-phosphoshikimate + phosphoenolpyruvate = 5-O-(1-carboxyvinyl)-3-phosphoshikimate + phosphate [RHEA:21256]
Step 7 of 7: chorismate synthase (EC 4.2.3.5). Genes: aroC (Aaci_1674, C8WX64)
  5-O-(1-carboxyvinyl)-3-phosphoshikimate = chorismate + phosphate [RHEA:21020]
